One subsystem of EMBL GEMs Nitrosomonas communis Nm2, a genome-scale metabolic model of Nitrosomonas communis Nm2: 10 reactions and 16 genes.
The model file names no subsystems; reactions are grouped by the subsystem or pathway that their identifiers have in BiGG, VMH, KEGG or MetaCyc, so a group may be only a fragment of its pathway.

1. Alanyl aminopeptidase (cys-gly), EC 3.4.13.18
   Cys-Gly + H2O -> L-Cysteine + Glycine  (cytosol)
   Genes: WP_046851255.1

2. Cysteine synthase  Thiosulfate, EC 2.5.1.47, 2.5.1.49, 4.2.99.8
   O-Acetyl-L-serine + Reduced thioredoxin + Thiosulfate <-> Acetate + L-Cysteine + H+ + Sulfite + Oxidized thioredoxin  (cytosol)

3. Sulfite reductase  NADPH2, EC 1.8.1.2
   5 H+ + 3 NADPH + Sulfite -> 3 H2O + Hydrogen sulfide + 3 NADP+  (cytosol)
   Genes: WP_046848712.1 or (WP_046848711.1 and WP_046848712.1)

4. Cysteine synthase, EC 2.5.1.65
   O-Acetyl-L-serine + Hydrogen sulfide -> Acetate + L-Cysteine + H+  (cytosol)
   Genes: WP_046850004.1 or WP_046851937.1

5. Sulfate adenyltransferase, EC 2.7.7.4
   ATP + GTP + H2O + Sulfate -> Adenosine 5'-phosphosulfate + GDP + Phosphate + Diphosphate  (cytosol)
   Genes: WP_046851109.1 or (WP_046848813.1 and WP_046848814.1)

6. Adenylyl-sulfate kinase, EC 2.7.1.25
   Adenosine 5'-phosphosulfate + ATP -> ADP + H+ + 3'-Phosphoadenylyl sulfate  (cytosol)
   Genes: WP_046849124.1 or WP_046850624.1 or (WP_046848813.1 and WP_046848814.1)

7. Phosphoadenylyl-sulfate reductase (thioredoxin), EC 1.8.4.8
   3'-Phosphoadenylyl sulfate + Reduced thioredoxin -> 2 H+ + Adenosine 3',5'-bisphosphate + Sulfite + Oxidized thioredoxin  (cytosol)
   Genes: WP_046850251.1 or WP_046851883.1 or (WP_046850251.1 and WP_046851883.1) or (WP_046851125.1 and WP_046851883.1)

8. 3',5'-bisphosphate nucleotidase, EC 3.1.3.7
   H2O + Adenosine 3',5'-bisphosphate -> AMP + Phosphate  (cytosol)

9. Phosphoadenylyl-sulfate reductase (glutaredoxin), EC 1.8.4.8
   Glutaredoxin (reduced) + 3'-Phosphoadenylyl sulfate -> Glutaredoxin (oxidized) + 2 H+ + Adenosine 3',5'-bisphosphate + Sulfite  (cytosol)
   Genes: WP_046849561.1 or WP_046849761.1 or WP_046851883.1 or (WP_046849561.1 and WP_046851883.1) or (WP_046849761.1 and WP_046851883.1)

10. Serine O-acetyltransferase, EC 2.3.1.30
   Acetyl-CoA + L-Serine <-> O-Acetyl-L-serine + CoA  (cytosol)
   Genes: WP_046850005.1

Genes: WP_046849124.1, WP_046850624.1, WP_046848813.1, WP_046848814.1, WP_046851255.1, WP_046850004.1, WP_046851937.1, WP_046850251.1, WP_046851883.1, WP_046851125.1, WP_046849561.1, WP_046849761.1, WP_046851109.1, WP_046850005.1, WP_046848712.1, WP_046848711.1

Subsystem: Cysteine Metabolism